Pyridoxal 5'-phosphate salvage in Pedobacter polaris

Class: Cofactor metabolism. Proteins placed by automatic annotation (unreviewed entries).

Sub-pathway: pyridoxal 5'-phosphate from pyridoxine 5'-phosphate
Step 1 of 1: pyridoxal 5'-phosphate synthase (EC 1.4.3.5). Genes: pdxH (FA048_08785, A0A4U1CVP3)
  pyridoxine 5'-phosphate + O2 = pyridoxal 5'-phosphate + H2O2 [RHEA:15149]
  pyridoxamine 5'-phosphate + O2 + H2O = pyridoxal 5'-phosphate + H2O2 + NH4(+) [RHEA:15817]
